Lysine degradation - Neisseria elongata
KEGG pathway nel00310
Organism: Neisseria elongata (Prokaryotes > Bacteria > Betaproteobacteria > Neisseria)
Projected from a reference pathway through KEGG orthologs, so not all of it need apply to this organism.
Class: Metabolism > Amino acid metabolism

## Reactions
- 5-Oxopentanoate <=> Glutarate. 5-Oxopentanoate + NAD+ + H2O <=> Glutarate + NADH + H+ (R02401, EC 1.2.1.20). Catalysed by succinate-semialdehyde dehydrogenase / glutarate-semialdehyde dehydrogenase: gabD (NELON_04485).
- L-Lysine <=> D-Lysine (R00460, EC 5.1.1.10). Catalysed by amino-acid racemase: NELON_05515.
- [Dihydrolipoyllysine-residue succinyltransferase] S-glutaryldihydrolipoyllysine => Glutaryl-CoA. Glutaryl-CoA + Enzyme N6-(dihydrolipoyl)lysine <=> CoA + [Dihydrolipoyllysine-residue succinyltransferase] S-glutaryldihydrolipoyllysine (R02571, EC 2.3.1.61). Catalysed by 2-oxoglutarate dehydrogenase E2 component (dihydrolipoamide succinyltransferase): NELON_09515.
- Enzyme N6-(dihydrolipoyl)lysine => Enzyme N6-(lipoyl)lysine. Enzyme N6-(dihydrolipoyl)lysine + NAD+ <=> Enzyme N6-(lipoyl)lysine + NADH + H+ (R07618, EC 1.8.1.4). Catalysed by dihydrolipoyl dehydrogenase: NELON_06435, NELON_03260, NELON_09510.
- 4-Trimethylammoniobutanal => 4-Trimethylammoniobutanoate. 4-Trimethylammoniobutanal + NAD+ + H2O <=> 4-Trimethylammoniobutanoate + NADH + H+ (R03283, EC 1.2.1.3). Catalysed by aldehyde dehydrogenase (NAD+): NELON_09695.
